Organism: Calamus simplicifolius
Source: MapMan bin assignment (PLAZA 5.0)

Genes assigned to this bin (5):
CALSI_Maker00000342, CALSI_Maker00009759, CALSI_Maker00033604, CALSI_Maker00034572, CALSI_Maker00036371

MapMan bin: Cellular respiration > oxidative phosphorylation > cytochrome c reductase complex > peptidase component MPP heterodimer > subunit alpha
Identifier: 2.4.3.3.1
Parent bin: Cellular respiration > oxidative phosphorylation > cytochrome c reductase complex > peptidase component MPP heterodimer
